EMBL GEMs Ferrimonas futtsuensis DSM 18154: Pentose phosphate pathway
Organism: Ferrimonas futtsuensis DSM 18154
10 reactions and 10 genes.
The model file names no subsystems; reactions are grouped by the subsystem or pathway that their identifiers have in BiGG, VMH, KEGG or MetaCyc, so a group may be only a fragment of its pathway.

reaction | equation | compartment | EC | gene rule | PMID
G6PDH2r: Glucose 6-phosphate dehydrogenase | D-Glucose 6-phosphate + NADP+ <=> 6-phospho-D-glucono-1,5-lactone + H+ + NADPH | cytosol | 1.1.1.49 | WP_035385527.1 | -
PGL: 6-phosphogluconolactonase | 6-phospho-D-glucono-1,5-lactone + H2O => 6-Phospho-D-gluconate + H+ | cytosol | 3.1.1.31 | WP_028110631.1 | -
EDD: 6-phosphogluconate dehydratase | 6-Phospho-D-gluconate => 2-Dehydro-3-deoxy-D-gluconate 6-phosphate + H2O | cytosol | 4.2.1.12 | WP_028110632.1 or WP_084643768.1 | -
EDA: 2-dehydro-3-deoxy-phosphogluconate aldolase | 2-Dehydro-3-deoxy-D-gluconate 6-phosphate => Glyceraldehyde 3-phosphate + Pyruvate | cytosol | 4.1.2.55 | WP_028110633.1 | -
TALA: Transaldolase | Glyceraldehyde 3-phosphate + Sedoheptulose 7-phosphate <=> D-Erythrose 4-phosphate + D-Fructose 6-phosphate | cytosol | 2.2.1.2 | WP_028110405.1 | -
TKT2: Transketolase | D-Erythrose 4-phosphate + D-Xylulose 5-phosphate <=> D-Fructose 6-phosphate + Glyceraldehyde 3-phosphate | cytosol | 2.2.1.1 | WP_028109232.1 | -
TKT1: Transketolase | Alpha-D-Ribose 5-phosphate + D-Xylulose 5-phosphate <=> Glyceraldehyde 3-phosphate + Sedoheptulose 7-phosphate | cytosol | 2.2.1.1 | WP_028109232.1 | -
G6PI: Glucose 6 phosphate isomerase | D-Glucose 6-phosphate <=> Beta D glucose 6 phosphate | cytosol | 5.3.1.9 | WP_028110406.1 | -
RPI: Ribose-5-phosphate isomerase | Alpha-D-Ribose 5-phosphate <=> D-Ribulose 5-phosphate | cytosol | 5.3.1.6 | WP_028109200.1 | -
RPE: Ribulose 5-phosphate 3-epimerase | D-Ribulose 5-phosphate <=> D-Xylulose 5-phosphate | cytosol | 5.1.3.1 | WP_028109661.1 | -

Genes: WP_028110633.1, WP_028110632.1, WP_084643768.1, WP_035385527.1, WP_028110406.1, WP_028110631.1, WP_028109661.1, WP_028109200.1, WP_028110405.1, WP_028109232.1